Pathway: Glucagon signaling pathway - Gorilla gorilla gorilla (western lowland gorilla)
KEGG pathway ggo04922
Organism: Gorilla gorilla gorilla (western lowland gorilla) (Eukaryotes > Animals > Mammals > Primates)
Derived from the reference map by orthology, which does not show that the pathway is active here.
Class: Organismal Systems > Endocrine system

[Interactions and regulation (reference wiring, genes placed by orthology)]
* AKT2/AKT3/AKT1 activates PDE3B.
* PDE3B inhibits 3',5'-Cyclic AMP.
* 3',5'-Cyclic AMP activates PRKACB/PRKACG/PRKACA.
* PRKACB/PRKACG/PRKACA activates CREB1 group (CREB1, ATF2, ATF4, CREB3L2, CREB3, CREB3L1, CREB3L4, CREB3L3, CREB5, 101153927 [ATF4]), ITPR1/ITPR2/ITPR3, PFKFB1 and the complex of PHKA2 group (PHKA2, PHKB, PHKA1, PHKG2, PHKG1) + CALM2 group (CALM2, CALML4, CALM1, CALML5, CALML3, CALM3, CALML6, 101140627 [CALM]) by phosphorylation.
* PRKACB/PRKACG/PRKACA inhibits SIK2, GYS2/GYS1 and PKM by phosphorylation.
* PRKACB/PRKACG/PRKACA indirectly activates PPP4R3A group (PPP4R3A, PPP4R3B, PPP4R3C, PPP4C) and PRKAA2 group (PRKAA2, PRKAA1, PRKAB1, PRKAB2, PRKAG2, PRKAG3, PRKAG1).
* CREB1 group changes state to CREB1 group.
* PPP4R3A group inhibits SLC39A1 by dephosphorylation.
* SLC39A1 changes state to SLC39A1.
* SIK2 inhibits SLC39A1 by phosphorylation.
* PRKAA2 group inhibits ACACA/ACACB by phosphorylation.
* The complex of PHKA2 group + CALM2 group activates PYGM group (PYGM, PYGB, PYGL, 101145974 [PYG]) by phosphorylation.
* The complex of CREB1 group + SLC39A1 + CREBBP/EP300 induces expression of PPARGC1A, SIK1, G6PC2/G6PC3/G6PC1, PCK1/PCK2 and CPT1A/CPT1B/CPT1C.
* PPARGC1A changes state to PPARGC1A.
* SIK1 inhibits SLC39A1 by phosphorylation.
* GCG activates GCGR.
* GCGR activates GNAS/101132215 [GNAS] and GNAQ.
* GNAQ activates PLCB3 group (PLCB3, PLCB2, PLCB1, PLCB4).
* PLCB3 group activates D-myo-Inositol 1,4,5-trisphosphate.
* D-myo-Inositol 1,4,5-trisphosphate activates ITPR1/ITPR2/ITPR3.
* GNAS/101132215 [GNAS] activates ADCY2.
* ADCY2 activates 3',5'-Cyclic AMP.
* Calcium cation activates CAMK2D group (CAMK2D, CAMK2G, CAMK2B, CAMK2A) and PPP3CB group (PPP3CB, PPP3CA, PPP3CC, PPP3R2, PPP3R1).
* PPP3CB group activates SLC39A1 by dephosphorylation.
* CAMK2D group indirectly activates FOXO1/129531741 [FOXO1] by phosphorylation.
* FOXO1/129531741 [FOXO1] changes state to FOXO1/129531741 [FOXO1].
* The complex of PPARGC1A + PPARA induces expression of G6PC2/G6PC3/G6PC1, PCK1/PCK2 and CPT1A/CPT1B/CPT1C.
* The complex of PPARGC1A + FOXO1/129531741 [FOXO1] induces expression of G6PC2/G6PC3/G6PC1, PCK1/PCK2 and CPT1A/CPT1B/CPT1C.
* Malonyl-CoA inhibits CPT1A/CPT1B/CPT1C.
* PRMT1 activates FOXO1/129531741 [FOXO1].
* beta-D-Fructose 2,6-bisphosphate activates PFKL/PFKM/PFKP.
* beta-D-Fructose 2,6-bisphosphate inhibits FBP2/FBP1.

[Genes]
* 101132366: LOW QUALITY PROTEIN: L-lactate dehydrogenase A-like 6B [K00016; EC 1.1.1.27]
* LDHB (101133720): L-lactate dehydrogenase [K00016; EC 1.1.1.27]
* LDHA (101137282): L-lactate dehydrogenase [K00016; EC 1.1.1.27]
* LDHC (101138644): L-lactate dehydrogenase [K00016; EC 1.1.1.27]
* LDHAL6B (101147209): LOW QUALITY PROTEIN: L-lactate dehydrogenase A-like 6B [K00016; EC 1.1.1.27]
* LDHAL6A (101147645): L-lactate dehydrogenase A-like 6A isoform X1 [K00016; EC 1.1.1.27]
* 101148215: LOW QUALITY PROTEIN: L-lactate dehydrogenase [K00016; EC 1.1.1.27]
* PDHA1 (101125835): pyruvate dehydrogenase E1 component subunit alpha, somatic form, mitochondrial isoform X1 [K00161; EC 1.2.4.1]
* PDHA2 (101128322): pyruvate dehydrogenase E1 component subunit alpha, testis-specific form, mitochondrial [K00161; EC 1.2.4.1]
* PDHB (101134780): pyruvate dehydrogenase E1 component subunit beta, mitochondrial isoform X1 [K00162; EC 1.2.4.1]
* PYGM (101127065): glycogen phosphorylase, muscle form [K00688; EC 2.4.1.1]
* PYGB (101128724): glycogen phosphorylase, brain form [K00688; EC 2.4.1.1]
* PYGL (101142962): glycogen phosphorylase, liver form [K00688; EC 2.4.1.1]
* 101145974: LOW QUALITY PROTEIN: glycogen phosphorylase, liver form-like [K00688; EC 2.4.1.1]
* GYS2 (101131537): glycogen [starch] synthase, liver isoform X1 [K00693; EC 2.4.1.11]
* GYS1 (101132203): glycogen [starch] synthase, muscle isoform X1 [K00693; EC 2.4.1.11]
* PFKL (101131129): ATP-dependent 6-phosphofructokinase, liver type [K00850; EC 2.7.1.11]
* PFKM (101131633): ATP-dependent 6-phosphofructokinase, muscle type isoform X4 [K00850; EC 2.7.1.11]
* PFKP (101142912): ATP-dependent 6-phosphofructokinase, platelet type isoform X1 [K00850; EC 2.7.1.11]
* PHKG2 (101125302): phosphorylase b kinase gamma catalytic chain, liver/testis isoform [K00871; EC 2.7.11.19]
* PHKG1 (101152088): phosphorylase B kinase gamma catalytic chain, skeletal muscle/heart isoform isoform X1 [K00871; EC 2.7.11.19]
* PKM (101133855): pyruvate kinase PKM isoform X3 [K00873; EC 2.7.1.40]
* G6PC2 (101125519): glucose-6-phosphatase 2 isoform X2 [K01084; EC 3.1.3.9]
* G6PC3 (101128335): glucose-6-phosphatase 3 isoform X1 [K01084; EC 3.1.3.9]
* G6PC1 (101141013): glucose-6-phosphatase isoform X1 [K01084; EC 3.1.3.9]
* PCK1 (101124608): phosphoenolpyruvate carboxykinase, cytosolic [GTP] isoform X2 [K01596; EC 4.1.1.32]
* PCK2 (129526811): phosphoenolpyruvate carboxykinase [GTP], mitochondrial isoform X1 [K01596; EC 4.1.1.32]
* 101133347: phosphoglycerate mutase 1-like [K01834; EC 5.4.2.11]
* PGAM4 (101147865): phosphoglycerate mutase 4 [K01834; EC 5.4.2.11]
* PGAM1 (101151483): phosphoglycerate mutase 1 isoform X2 [K01834; EC 5.4.2.11]
* PGAM2 (129523856): phosphoglycerate mutase 2 [K01834; EC 5.4.2.11]
* ACACB (101135848): acetyl-CoA carboxylase 2 isoform X1 [K01946; EC 6.4.1.2, 6.3.4.14, 2.1.3.15]
* CALM2 (101139013): calmodulin-2 isoform X1 [K02183]
* CALML4 (101139397): calmodulin-like protein 4 isoform X1 [K02183]
* 101140627: calmodulin-2-like [K02183]
* CALM1 (101149474): calmodulin-1 [K02183]
* CALML5 (101151113): calmodulin-like protein 5 [K02183]
* CALML3 (101151475): calmodulin-like protein 3 [K02183]
* CALM3 (129528583): calmodulin-3 [K02183]
* CALML6 (129532589): calmodulin-like protein 6 isoform X1 [K02183]
* FBP2 (101131264): fructose-1,6-bisphosphatase isozyme 2 [K03841; EC 3.1.3.11]
* FBP1 (101138625): fructose-1,6-bisphosphatase 1 [K03841; EC 3.1.3.11]
* PRKACB (101134260): cAMP-dependent protein kinase catalytic subunit beta isoform X1 [K04345; EC 2.7.11.11]
* PRKACG (101151469): cAMP-dependent protein kinase catalytic subunit gamma [K04345; EC 2.7.11.11]
* PRKACA (129528907): cAMP-dependent protein kinase catalytic subunit alpha isoform X1 [K04345; EC 2.7.11.11]
* PPP3CB (101132713): serine/threonine-protein phosphatase 2B catalytic subunit beta isoform isoform X1 [K04348; EC 3.1.3.16]
* PPP3CA (101144930): serine/threonine-protein phosphatase 2B catalytic subunit alpha isoform isoform X1 [K04348; EC 3.1.3.16]
* PPP3CC (101146305): serine/threonine-protein phosphatase 2B catalytic subunit gamma isoform isoform X1 [K04348; EC 3.1.3.16]
* ATF4 (101139584): cyclic AMP-dependent transcription factor ATF-4 [K04374]
* 101153927: cyclic AMP-dependent transcription factor ATF-4 [K04374]
* ATF2 (101135003): cyclic AMP-dependent transcription factor ATF-2 isoform X1 [K04450]
* AKT2 (101137723): RAC-beta serine/threonine-protein kinase isoform X1 [K04456; EC 2.7.11.1]
* AKT3 (101138019): RAC-gamma serine/threonine-protein kinase [K04456; EC 2.7.11.1]
* AKT1 (129526696): RAC-alpha serine/threonine-protein kinase [K04456; EC 2.7.11.1]
* CREBBP (101144808): CREB-binding protein isoform X1 [K04498; EC 2.3.1.48]
* EP300 (101153383): histone acetyltransferase p300 isoform X2 [K04498; EC 2.3.1.48]
* CAMK2D (101134676): calcium/calmodulin-dependent protein kinase type II subunit delta isoform X29 [K04515; EC 2.7.11.17]
* CAMK2G (101136547): calcium/calmodulin-dependent protein kinase type II subunit gamma isoform X1 [K04515; EC 2.7.11.17]
* CAMK2B (101148194): calcium/calmodulin-dependent protein kinase type II subunit beta isoform X1 [K04515; EC 2.7.11.17]
* CAMK2A (101153594): calcium/calmodulin-dependent protein kinase type II subunit alpha isoform X1 [K04515; EC 2.7.11.17]
* GCGR (101140057): glucagon receptor [K04583]
* 101132215: neuroendocrine secretory protein 55 [K04632]
* GNAS (109023045): guanine nucleotide-binding protein G(s) subunit alpha isoform X10 [K04632]
* GNAQ (101149651): guanine nucleotide-binding protein G(q) subunit alpha [K04634]
* ITPR1 (101151145): inositol 1,4,5-trisphosphate receptor type 1 isoform X1 [K04958]
* ITPR2 (101151502): inositol 1,4,5-trisphosphate receptor type 2 [K04959]
* ITPR3 (101124725): inositol 1,4,5-trisphosphate receptor type 3 isoform X6 [K04960]
* GCG (101141703): glucagon [K05259]
* PLCB3 (101129357): 1-phosphatidylinositol 4,5-bisphosphate phosphodiesterase beta-3 [K05858; EC 3.1.4.11]
* PLCB2 (101140350): 1-phosphatidylinositol 4,5-bisphosphate phosphodiesterase beta-2 isoform X1 [K05858; EC 3.1.4.11]
* PLCB1 (101153613): 1-phosphatidylinositol 4,5-bisphosphate phosphodiesterase beta-1 isoform X1 [K05858; EC 3.1.4.11]
* PLCB4 (101154323): 1-phosphatidylinositol 4,5-bisphosphate phosphodiesterase beta-4 [K05858; EC 3.1.4.11]
* CREB1 (101144410): cyclic AMP-responsive element-binding protein 1 isoform X4 [K05870]
* PPP3R2 (101144871): calcineurin subunit [K06268]
* PPP3R1 (115933538): calcineurin subunit [K06268]
* PHKA2 (101128736): phosphorylase b kinase regulatory subunit alpha, liver isoform isoform X1 [K07190]
* PHKB (101145300): phosphorylase b kinase regulatory subunit beta isoform X2 [K07190]
* PHKA1 (101151708): phosphorylase b kinase regulatory subunit alpha, skeletal muscle isoform [K07190]
* PRKAA2 (101137882): 5'-AMP-activated protein kinase catalytic subunit alpha-2 [K07198; EC 2.7.11.31]
* PRKAA1 (101152987): 5'-AMP-activated protein kinase catalytic subunit alpha-1 isoform X2 [K07198; EC 2.7.11.31]
* PRKAB1 (101126241): 5'-AMP-activated protein kinase subunit beta-1 [K07199]
* PRKAB2 (101151966): 5'-AMP-activated protein kinase subunit beta-2 [K07199]
* PRKAG2 (101130530): 5'-AMP-activated protein kinase subunit gamma-2 isoform X1 [K07200]
* PRKAG3 (101132134): 5'-AMP-activated protein kinase subunit gamma-3 [K07200]
* PRKAG1 (101143913): 5'-AMP-activated protein kinase subunit gamma-1 isoform X2 [K07200]
* FOXO1 (101151399): forkhead box protein O1 isoform X1 [K07201]
* 129531741: forkhead box protein O1 [K07201]
* PPARGC1A (101133629): peroxisome proliferator-activated receptor gamma coactivator 1-alpha isoform X2 [K07202]
* PPARA (101146658): peroxisome proliferator-activated receptor alpha [K07294]
* SLC2A1 (101145851): solute carrier family 2, facilitated glucose transporter member 1 [K07299]
* SLC2A2 (101126141): MFS transporter, SP family, solute carrier family 2 (facilitated glucose transporter), member 2 [K07593]
* ADCY2 (101141389): adenylate cyclase type 2 [K08042; EC 4.6.1.1]
* CPT1A (101128037): carnitine O-palmitoyltransferase 1, liver isoform isoform X1 [K08765; EC 2.3.1.21]
* CREB5 (101153965): cyclic AMP-responsive element-binding protein 5 isoform X1 [K09047]
* CREB3L2 (101128609): cyclic AMP-responsive element-binding protein 3-like protein 2 isoform X1 [K09048]
* CREB3 (101144135): cyclic AMP-responsive element-binding protein 3 [K09048]
* CREB3L1 (101144628): cyclic AMP-responsive element-binding protein 3-like protein 1 [K09048]
* CREB3L4 (101152081): cyclic AMP-responsive element-binding protein 3-like protein 4 isoform X1 [K09048]
* CREB3L3 (129528837): cyclic AMP-responsive element-binding protein 3-like protein 3 isoform X1 [K09048]
* ACACA (101137945): acetyl-CoA carboxylase 1 isoform X1 [K11262; EC 6.4.1.2, 6.3.4.14, 2.1.3.15]
* SIRT1 (101147879): NAD-dependent protein deacetylase sirtuin-1 isoform X1 [K11411; EC 2.3.1.286]
* PRMT1 (101145809): protein arginine N-methyltransferase 1 isoform X2 [K11434; EC 2.1.1.319]
* GCK (101138839): hexokinase-4 isoform X2 [K12407; EC 2.7.1.2]
* PDE3B (101149202): cGMP-inhibited 3',5'-cyclic phosphodiesterase [K13296; EC 3.1.4.17]
* PPP4C (101130000): serine/threonine-protein phosphatase 4 catalytic subunit isoform X1 [K15423; EC 3.1.3.16]
* SIK2 (101133594): serine/threonine-protein kinase SIK2 [K16311; EC 2.7.11.1]
* SLC39A1 (101149666): CREB-regulated transcription coactivator 2 isoform X2 [K16333]
* PPP4R3A (101125054): serine\/threonine-protein phosphatase 4 regulatory subunit 3A isoform X1 [K17491]
* PPP4R3B (101138534): serine\/threonine-protein phosphatase 4 regulatory subunit 3B isoform X1 [K17491]
* PPP4R3C (101151341): protein PPP4R3C [K17491]
* SIK1 (101152536): serine/threonine-protein kinase SIK1 isoform X1 [K19008; EC 2.7.11.1]
* PFKFB1 (101140929): 6-phosphofructo-2-kinase/fructose-2, 6-bisphosphatase 1 isoform X1 [K19028; EC 2.7.1.105, 3.1.3.46]
* CPT1B (101141306): carnitine O-palmitoyltransferase 1, muscle isoform [K19523; EC 2.3.1.21]
* CPT1C (101147238): carnitine O-palmitoyltransferase 1, brain isoform isoform X1 [K19524; EC 2.3.1.21]
